Butanoate metabolism in Roseburia intestinalis ERR2230070
Subsystem of AGORA2 Roseburia intestinalis ERR2230070, a genome-scale metabolic model of Roseburia intestinalis ERR2230070, version 2.01. It holds 6 reactions and 2 genes.

- crotonoyl-CoA(4-) + H+ + NADH → Butanoyl-CoA + NAD+ in the cytosol. acyl-CoA dehydrogenase (butanoyl-CoA), encoded by ERR2230070.contigs.RAST.CDS.2354.
- Acetate + Butanoyl-CoA → Acetyl-CoA + Butyrate in the cytosol. Butyryl-CoA:acetate CoA-transferase (EC 2.8.3.8), no gene assigned.
- crotonoyl-CoA(4-) + Oxidized ferredoxin + 2 H+ + 2 NADH ⇌ Butanoyl-CoA + Reduced ferredoxin + 2 NAD+ in the cytosol. Conversion of crotonoyl-CoA to butyryl-CoA by Bcd-Etf complex, no gene assigned.
- Reduced ferredoxin [cytosol] + NAD+ [cytosol] ⇌ Oxidized ferredoxin [cytosol] + H+ [extracellular space] + NADH [cytosol]. Ferredoxin:NAD oxidoreductase, generating a proton motive force (EC 1.18.1.3), no gene assigned.
- Acetoacetyl-CoA + H+ + NADPH → (S)-3-hydroxybutanoyl-CoA(4-) + NADP+ in the cytosol. acetoacetyl-CoA reductase reversible, encoded by ERR2230070.contigs.RAST.CDS.2355.
- (S)-3-hydroxybutanoyl-CoA(4-) ⇌ (R)-3-hydroxybutanoyl-CoA(4-) in the cytosol. (S)-3-Hydroxybutanoyl-coa[c] 3-epimerase (EC 5.1.2.3), no gene assigned.

Genes: ERR2230070.contigs.RAST.CDS.2354, ERR2230070.contigs.RAST.CDS.2355